Organism: Mycoplasmopsis edwardii. Proteins placed by automatic annotation (unreviewed entries).

Sub-pathway: CTP from UDP
Step 2 of 2: CTP synthase (glutamine hydrolyzing) (EC 6.3.4.2). Genes: pyrG_2 (NCTC10132_00329, A0A3B0PQF7)
  UTP + L-glutamine + ATP + H2O = CTP + L-glutamate + ADP + phosphate + 2 H(+) [RHEA:26426]

Pathway: CTP biosynthesis via de novo pathway (pyrimidine metabolism) in Mycoplasmopsis edwardii.
